Organism: Bordetella genomosp. 10. Proteins placed by automatic annotation (unreviewed entries).

Member: molybdopterin synthase (EC 2.8.1.12). Genes: CAL29_26390 (A0A261S262)
  2 [molybdopterin-synthase sulfur-carrier protein]-C-terminal-Gly-aminoethanethioate + cyclic pyranopterin phosphate + H2O = molybdopterin + 2 [molybdopterin-synthase sulfur-carrier protein]-C-terminal Gly-Gly + 2 H(+) [RHEA:26333]
Member: molybdopterin adenylyltransferase (EC 2.7.7.75). Genes: CAL29_26125 (A0A261S218)
  molybdopterin + ATP + H(+) = adenylyl-molybdopterin + diphosphate [RHEA:31331]
Member: molybdopterin molybdotransferase (EC 2.10.1.1). Genes: CAL29_26400 (A0A261S264)
  adenylyl-molybdopterin + molybdate = Mo-molybdopterin + AMP + H(+) [RHEA:35047]
Member: GTP 3',8-cyclase (EC 4.1.99.22). Genes: moaA (CAL29_26410, A0A261S3R5)
  GTP + AH2 + S-adenosyl-L-methionine = (8S)-3',8-cyclo-7,8-dihydroguanosine 5'-triphosphate + 5'-deoxyadenosine + L-methionine + A + H(+) [RHEA:49576]
Member: cyclic pyranopterin monophosphate synthase (EC 4.6.1.17). Genes: moaC (CAL29_26380, A0A261S251)
  (8S)-3',8-cyclo-7,8-dihydroguanosine 5'-triphosphate = cyclic pyranopterin phosphate + diphosphate [RHEA:49580]
Other members. Genes: CAL29_26395 (A0A261S372)

Pathway: molybdopterin biosynthesis (cofactor biosynthesis) in Bordetella genomosp. 10.
